Menaquinone biosynthesis in Arthrobacter agilis

Class: Quinol/quinone metabolism. Proteins placed by automatic annotation (unreviewed entries).

Sub-pathway: menaquinol from 1,4-dihydroxy-2-naphthoate
Step 2 of 2: demethylmenaquinone methyltransferase (EC 2.1.1.163). Genes: menG (CVO76_09810, A0A2L0UF60)
  a 2-demethylmenaquinol + S-adenosyl-L-methionine = a menaquinol + S-adenosyl-L-homocysteine + H(+) [RHEA:42640]

Not placed at a step:
Member: o-succinylbenzoate synthase (EC 4.2.1.113). Genes: menC (CVO76_09870, A0A2L0UJE6)
  (1R,6R)-6-hydroxy-2-succinyl-cyclohexa-2,4-diene-1-carboxylate = 2-succinylbenzoate + H2O [RHEA:10196]
Member: 2-succinyl-5-enolpyruvyl-6-hydroxy-3-cyclohexene-1-carboxylic-acid synthase (EC 2.2.1.9). Genes: menD (CVO76_09835, A0A2L0UF99)
  isochorismate + 2-oxoglutarate + H(+) = 5-enolpyruvoyl-6-hydroxy-2-succinyl-cyclohex-3-ene-1-carboxylate + CO2 [RHEA:25593]
